A KEGG organism pathway
Organism: Mycoplasma wenyonii (Prokaryotes > Bacteria > Mycoplasmatota > Mycoplasma)
Derived from the reference map by orthology, which does not show that the pathway is active here.

## Reaction sequence 1 (genes listed for only part of it)
Step 1: UMP <=> UDP. ATP + UMP <=> ADP + UDP (R00158, EC 2.7.4.22). Catalysed by uridylate kinase: WEN_00445.
Step 2: UDP <=> UTP. Reaction R00156. No gene is listed for this step.
Step 3: UTP => CTP. ATP + UTP + Ammonia <=> ADP + Orthophosphate + CTP (R00571, EC 6.3.4.2). Catalysed by CTP synthase: pyrG (WEN_00795). Alternatively: ATP + UTP + L-Glutamine + H2O <=> ADP + Orthophosphate + CTP + L-Glutamate (R00573, EC 6.3.4.2). Catalysed by CTP synthase: pyrG.
Step 4: CTP <=> CDP. Reaction R00570. No gene is listed for this step.

## Further reactions
UDP => dUDP. dUDP + Thioredoxin disulfide + H2O <=> Thioredoxin + UDP (R02018, EC 1.17.4.1). Catalysed by ribonucleoside-diphosphate reductase alpha chain: WEN_02880; ribonucleoside-diphosphate reductase beta chain: WEN_02890.
dTMP => dTDP. ATP + dTMP <=> ADP + dTDP (R02094, EC 2.7.4.9). Catalysed by dTMP kinase: WEN_03160.
Uracil => UMP. UMP + Diphosphate <=> Uracil + 5-Phospho-alpha-D-ribose 1-diphosphate (R00966, EC 2.4.2.9). Catalysed by uracil phosphoribosyltransferase: upp (WEN_03375).
dUMP => dUDP. ATP + dUMP <=> ADP + dUDP (R02098, EC 2.7.4.9). Catalysed by dTMP kinase: WEN_03160.
Deoxyuridine => dUMP. ATP + Deoxyuridine <=> ADP + dUMP (R02099, EC 2.7.1.21). Catalysed by thymidine kinase: WEN_00240.
Thymidine => dTMP. ATP + Thymidine <=> ADP + dTMP (R01567, EC 2.7.1.21). Catalysed by thymidine kinase: WEN_00240.
CDP => dCDP. dCDP + Thioredoxin disulfide + H2O <=> Thioredoxin + CDP (R02024, EC 1.17.4.1). Catalysed by ribonucleoside-diphosphate reductase alpha chain: WEN_02880; ribonucleoside-diphosphate reductase beta chain: WEN_02890.
2',3'-Cyclic UMP => 3'-UMP. 2',3'-Cyclic UMP + H2O <=> 3'-UMP (R03538, EC 3.1.4.16). Catalysed by 2',3'-cyclic-nucleotide 2'-phosphodiesterase: WEN_03340.
2',3'-Cyclic CMP => 3'-CMP. 2',3'-Cyclic CMP + H2O <=> 3'-CMP (R03929, EC 3.1.4.16). Catalysed by 2',3'-cyclic-nucleotide 2'-phosphodiesterase: WEN_03340.

Name of this pathway: Pyrimidine metabolism - Mycoplasma wenyonii
KEGG pathway mwe00240
Class: Metabolism > Nucleotide metabolism
